Clade-specific metabolism > Brassicaceae > glucosinolate biosynthesis > benzenic and indolic core structure > aldoxime oxidase
Schrenkiella parvula, MapMan bin assignment (PLAZA 5.0)

Identifier: 30.1.1.6.3
Parent bin: Clade-specific metabolism > Brassicaceae > glucosinolate biosynthesis > benzenic and indolic core structure

Genes assigned to this bin (1):
- Sp1g31900
